Organism: Lotus japonicus
Source: MapMan bin assignment (PLAZA 5.0)

Genes assigned to this bin (2):
- Lj4g0028172
- Lj6g0010863

MapMan bin: RNA biosynthesis > DNA-dependent RNA polymerase (Pol) complexes > Pol I-V shared regulatory components > subunit 9
Identifier: 15.1.6.7
Parent bin: RNA biosynthesis > DNA-dependent RNA polymerase (Pol) complexes > Pol I-V shared regulatory components
